A KEGG organism pathway
Organism: Duncaniella sp. B8 (Prokaryotes > Bacteria > Bacteroidota > Duncaniella)
The steps and any description are KEGG's general ones. This genome's genes are matched to them by orthology.

[Reactions]
  L-Glutamate => L-Glutamyl 5-phosphate. ATP + L-Glutamate <=> ADP + L-Glutamyl 5-phosphate (R00239, EC 2.7.2.11). Catalysed by glutamate 5-kinase: proB (FDZ78_11360).
  L-Glutamyl 5-phosphate => L-Glutamate 5-semialdehyde. L-Glutamate 5-semialdehyde + Orthophosphate + NADP+ <=> L-Glutamyl 5-phosphate + NADPH + H+ (R03313, EC 1.2.1.41). Catalysed by glutamate-5-semialdehyde dehydrogenase: FDZ78_11365.

This pathway is Carbapenem biosynthesis - Duncaniella sp. B8.
KEGG pathway dun00332
Class: Metabolism > Biosynthesis of other secondary metabolites
